Protein biosynthesis > ribosome biogenesis > rRNA biosynthesis > post-transcriptional rRNA modification
Panicum hallii, MapMan bin assignment (PLAZA 5.0)

Identifier: 17.1.1.2
Parent bin: Protein biosynthesis > ribosome biogenesis > rRNA biosynthesis
Child terms with annotated genes: Protein biosynthesis > ribosome biogenesis > rRNA biosynthesis > post-transcriptional rRNA modification > methylation (12); Protein biosynthesis > ribosome biogenesis > rRNA biosynthesis > post-transcriptional rRNA modification > pseudouridylation (6)

Protein biosynthesis > ribosome biogenesis > rRNA biosynthesis > post-transcriptional rRNA modification > methylation (12):
Pahal.1G018100, Pahal.1G056600, Pahal.1G436100, Pahal.1G452400, Pahal.2G384900, Pahal.5G115700, Pahal.9G317400, Pahal.9G464800, Pahal.9G466000, Pahal.9G466700, Pahal.9G466800, Pahal.9G536200

Protein biosynthesis > ribosome biogenesis > rRNA biosynthesis > post-transcriptional rRNA modification > pseudouridylation (6):
Pahal.2G460900, Pahal.9G601000, Pahal.8G215300, Pahal.1G309300, Pahal.5G427700, Pahal.3G223600
